One subsystem of SRR22360832_bin.23 (ParkinsonLab/Chicken_microbiome), a genome-scale metabolic model of Candidatus Scatosoma pullistercoris: 9 reactions and 4 genes.

- Nicotinamide ribonucleotide + ATP <-> NAD + PPi in the cytosol. ATP:nicotinamide-nucleotide adenylyltransferase (EC 2.7.7.18), no gene assigned.
- H2O + L-Aspartate + O2 -> NH3 + Oxaloacetate + H2O2 in the cytosol. L-Aspartic acid:oxygen oxidoreductase (deaminating) (EC 1.4.3.16), encoded by k141_96110_11013_9790.
- L-Aspartate + O2 -> H+ + H2O2 + Iminoaspartate in the cytosol. L-aspartate:oxygen oxidoreductase (EC 1.4.3.16), encoded by k141_96110_11013_9790.
- Iminoaspartate + Glycerone-phosphate -> 2 H2O + Phosphate + Quinolinate in the cytosol. glycerone phosphate:iminosuccinate alkyltransferase (cyclizing) (EC 2.5.1.72), encoded by k141_177932_11259_10375.
- H+ + PRPP + Quinolinate -> PPi + CO2 + Nicotinate ribonucleotide in the cytosol. Nicotinate-nucleotide:pyrophosphate phosphoribosyltransferase (carboxylating) (EC 2.4.2.19), encoded by k141_96110_9616_8807.
- ATP + Nicotinate ribonucleotide <-> PPi + Deamido-NAD in the cytosol. ATP:nicotinamide-nucleotide adenylyltransferase (EC 2.7.7.18), no gene assigned.
- ATP + NH3 + Deamido-NAD -> NAD + AMP + 2 H+ + PPi in the cytosol. deamido-NAD+:ammonia ligase (AMP-forming) (EC 6.3.5.1), encoded by k141_191144_3493_1658.
- H2O + ATP + Deamido-NAD + L-Glutamine -> NAD + AMP + 2 H+ + PPi + L-Glutamate in the cytosol. Deamido-NAD+:L-glutamine amido-ligase (AMP-forming) (EC 6.3.5.1), encoded by k141_191144_3493_1658.
- L-Aspartate + Fumarate -> H+ + Iminoaspartate + Succinate in the cytosol. L-aspartate : fumarate oxidoreductase (deaminating) (EC 1.4.3.16), encoded by k141_96110_11013_9790.

Subsystem: NAD de novo biosynthesis I (from aspartate)